Glycine, serine, alanine, and threonine metabolism in Pseudobutyrivibrio ruminis AD2017
Subsystem of AGORA2 Pseudobutyrivibrio ruminis AD2017, a genome-scale metabolic model of Pseudobutyrivibrio ruminis AD2017, version 2.01. It holds 15 reactions and 16 genes.
Reactions are grouped by the subsystem they have in other AGORA2 strains.

- L-aspartate + ATP -> 4-Phospho-L-aspartate + ADP in the cytoplasm. aspartate kinase, irreversible, encoded by g.208698.CDS.579 or g.208698.CDS.651.
- L-Aspartate 4-semialdehyde + Nicotinamide adenine dinucleotide phosphate + hydrogenphosphate <-> 4-Phospho-L-aspartate + proton + Nicotinamide adenine dinucleotide phosphate - reduced in the cytoplasm. aspartate-semialdehyde dehydrogenase (EC 1.2.1.11), encoded by g.208698.CDS.914 or g.208698.CDS.914. MetaNetX MNXR832.
- Choline + Nicotinamide adenine dinucleotide -> betaine aldehyde + proton + Nicotinamide adenine dinucleotide - reduced in the cytoplasm. choline dehydrogenase (EC 1.1.1.-, 1.1.1.1), encoded by g.208698.CDS.942. Rhea 33054; KEGG R08557; MetaNetX MNXR96697.
- S-Aminomethyldihydrolipoylprotein + 5,6,7,8-Tetrahydrofolate -> Dihydrolipolprotein + 5,10-Methylenetetrahydrofolate + Ammonium in the cytoplasm. glycine cleavage complex (EC 2.1.2.10), encoded by g.208698.CDS.1950. MetaNetX MNXR82977.
- L-serine + 5,6,7,8-Tetrahydrofolate <-> Glycine + Water + 5,10-Methylenetetrahydrofolate in the cytoplasm. Glycine Hydroxymethyltransferase, Reversible (EC 2.1.2.1), encoded by g.208698.CDS.835. Rhea 15484; KEGG R00945; MetaNetX MNXR100142.
- L-homoserine + Nicotinamide adenine dinucleotide <-> L-Aspartate 4-semialdehyde + proton + Nicotinamide adenine dinucleotide - reduced in the cytoplasm. homoserine dehydrogenase (NADH) (EC 1.1.1.3), encoded by g.208698.CDS.1077 or g.208698.CDS.1077. MetaNetX MNXR3044.
- L-homoserine + Nicotinamide adenine dinucleotide phosphate <-> L-Aspartate 4-semialdehyde + proton + Nicotinamide adenine dinucleotide phosphate - reduced in the cytoplasm. homoserine dehydrogenase (NADPH) (EC 1.1.1.3), encoded by g.208698.CDS.1077 or g.208698.CDS.1077. MetaNetX MNXR3045.
- ATP + L-homoserine -> ADP + proton + O-phosphonato-L-homoserine(2-) in the cytoplasm. homoserine kinase (EC 2.7.1.39), encoded by g.208698.CDS.1717. Rhea 13988; KEGG R01771; MetaNetX MNXR100737.
- Water + O-phosphonato-L-homoserine(2-) -> hydrogenphosphate + L-threonine in the cytoplasm. Threonine Synthase (EC 4.2.3.1), encoded by g.208698.CDS.234. KEGG R01466; MetaNetX MNXR104846.
- L-threonine -> Acetaldehyde + Glycine in the cytoplasm. Threonine aldolase, encoded by g.208698.CDS.1340.
- L-threonine -> 2-Oxobutanoate + Ammonium in the cytoplasm. L-Threonine Deaminase (EC 4.3.1.19), encoded by g.208698.CDS.335. KEGG R00996; MetaNetX MNXR104714.
- 3-Phospho-D-glycerate + Nicotinamide adenine dinucleotide <-> 3-phosphonatooxypyruvate(3-) + proton + Nicotinamide adenine dinucleotide - reduced in the cytoplasm. 3-Phospho-D-glycerateNAD+ 2-oxidoreductase (EC 1.1.1.95), encoded by g.208698.CDS.1314 or g.208698.CDS.2519. MetaNetX MNXR4184.
- 3-phosphonatooxypyruvate(3-) + L-glutamate -> 2-Oxoglutarate + O-Phospho-L-serine in the cytoplasm. Phosphoserine Transaminase (EC 2.6.1.52), encoded by g.208698.CDS.2216. Rhea 14332; KEGG R04173; MetaNetX MNXR103225.
- Water + O-Phospho-L-serine -> hydrogenphosphate + L-serine in the cytoplasm. Phosphoserine Phosphatase (L-Serine) (EC 3.1.3.3), encoded by g.208698.CDS.1732. Rhea 21211; KEGG R00582; MetaNetX MNXR103260.
- Water + O2 + Sarcosine -> formaldehyde + Glycine + Hydrogen peroxide in the cytoplasm. sarcosine oxidase (EC 1.5.3.1), encoded by unknown gene and g.208698.CDS.1602. MetaNetX MNXR4772.

Genes: g.208698.CDS.914, g.208698.CDS.579, g.208698.CDS.651, g.208698.CDS.942, g.208698.CDS.1950, g.208698.CDS.835, g.208698.CDS.1077, g.208698.CDS.1717, g.208698.CDS.1314, g.208698.CDS.2519, g.208698.CDS.2216, g.208698.CDS.1732, g.208698.CDS.1602, g.208698.CDS.1340, g.208698.CDS.335, g.208698.CDS.234